Organism: Candidatus Pantoea deserta. Proteins placed by automatic annotation (unreviewed entries).

Other members. Genes: glgX (BBB56_09155, A0A3N4NZT4)

Pathway: glycogen degradation (glycan degradation) in Candidatus Pantoea deserta.
